Glycerophospholipid metabolism in Carboxydocella sporoproducens DSM 16521
Subsystem of EMBL GEMs Carboxydocella sporoproducens DSM 16521, a genome-scale metabolic model of Carboxydocella sporoproducens DSM 16521. It holds 115 reactions and 10 genes.
The model file names no subsystems; reactions are grouped by the subsystem or pathway that their identifiers have in BiGG, VMH, KEGG or MetaCyc, so a group may be only a fragment of its pathway.

1. 2-acyl-glycerophospho-ethanolamine acyltransferase (n-C14:1) (2AGPEAT141)
   2-Acyl-sn-glycero-3-phosphoethanolamine (n-C14:1) + ATP + Tetradecenoate (n-C14:1) → AMP + Phosphatidylethanolamine (ditetradec-7-enoyl, n-C14:1) + Diphosphate  (cytosol)
   Genes: WP_078666164.1

2. 2-acyl-glycerophospho-ethanolamine acyltransferase (n-C16:0) (2AGPEAT160), EC 2.3.1.40
   2-Acyl-sn-glycero-3-phosphoethanolamine (n-C16:0) + ATP + Hexadecanoate (n-C16:0) → AMP + Phosphatidylethanolamine (dihexadecanoyl, n-C16:0) + Diphosphate  (cytosol)
   Genes: WP_078666164.1

3. 2-acyl-glycerophospho-glycerol acyltransferase (n-C14:1) (2AGPGAT141)
   2-Acyl-sn-glycero-3-phosphoglycerol (n-C14:1) + ATP + Tetradecenoate (n-C14:1) → AMP + Phosphatidylglycerol (ditetradec-7-enoyl, n-C14:1) + Diphosphate  (cytosol)
   Genes: WP_078666164.1

4. 2-acyl-glycerophospho-glycerol acyltransferase (n-C16:0) (2AGPGAT160)
   2-Acyl-sn-glycero-3-phosphoglycerol (n-C16:0) + ATP + Hexadecanoate (n-C16:0) → AMP + Phosphatidylglycerol (dihexadecanoyl, n-C16:0) + Diphosphate  (cytosol)
   Genes: WP_078666164.1

5. 2-acyl-glycerophospho-glycerol acyltransferase (n-C18:0) (2AGPGAT180)
   2-Acyl-sn-glycero-3-phosphoglycerol (n-C18:0) + ATP + Octadecanoate (n-C18:0) → AMP + Phosphatidylglycerol (dioctadecanoyl, n-C18:0) + Diphosphate  (cytosol)
   Genes: WP_078666164.1

6. Acyl-(acyl carrier protein):phosphate acyltransferase (C12:0) (ACPPAT120)
   Dodecanoyl-ACP (n-C12:0ACP) + H+ + Phosphate → Acyl carrier protein + Dodecanoly-phosphate (n-C12:0)  (cytosol)
   Genes: WP_078665128.1

7. Acyl-phosphate:glycerol-3-phosphate acyltransferase (C12:0) (APG3PAT120)
   Dodecanoly-phosphate (n-C12:0) + Glycerol 3-phosphate → 1-dodecanoyl-sn-glycerol 3-phosphate + H+ + Phosphate  (cytosol)
   Genes: WP_078666205.1

8. 1-tetradecanoyl-sn-glycerol 3-phosphate O-acyltransferase (n-C12:0) (AGPAT120), EC 2.3.1.51
   1-dodecanoyl-sn-glycerol 3-phosphate + Dodecanoyl-ACP (n-C12:0ACP) → Acyl carrier protein + 1,2-didodecanoyl-sn-glycerol 3-phosphate  (cytosol)

9. CDP-diacylglycerol synthetase (n-C12:0) (DASYN120), EC 2.7.7.41
   CTP + H+ + 1,2-didodecanoyl-sn-glycerol 3-phosphate → CDP-1,2-didodecanoylglycerol + Diphosphate  (cytosol)
   Genes: WP_078665243.1

10. Phosphatidylglycerol synthase (n-C12:0) (PGSA120), EC 2.7.8.5
   CDP-1,2-didodecanoylglycerol + Glycerol 3-phosphate → CMP + H+ + Phosphatidylglycerophosphate (didodecanoyl, n-C12:0)  (cytosol)
   Genes: WP_078666398.1

11. Phosphatidylserine syntase (n-C12:0) (PSSA120), EC 2.7.8.8
   CDP-1,2-didodecanoylglycerol + L-Serine → CMP + H+ + Phosphatidylserine (didodecanoyl, n-C12:0)  (cytosol)
   Genes: WP_078666148.1

12. Phosphatidylserine decarboxylase (n-C12:0) (PSD120), EC 4.1.1.65
   H+ + Phosphatidylserine (didodecanoyl, n-C12:0) → CO2 + Phosphatidylethanolamine (didodecanoyl, n-C12:0)  (cytosol)
   Genes: WP_078665836.1

13. Acyl-(acyl carrier protein):phosphate acyltransferase (C14:0) (ACPPAT140)
   H+ + Myristoyl-ACP (n-C14:0ACP) + Phosphate → Acyl carrier protein + Tetradecanoyl-phosphate (n-C14:0)  (cytosol)
   Genes: WP_078665128.1

14. Acyl-phosphate:glycerol-3-phosphate acyltransferase (C14:0) (APG3PAT140)
   Glycerol 3-phosphate + Tetradecanoyl-phosphate (n-C14:0) → 1-tetradecanoyl-sn-glycerol 3-phosphate + H+ + Phosphate  (cytosol)
   Genes: WP_078666205.1

15. 1-tetradecanoyl-sn-glycerol 3-phosphate O-acyltransferase (n-C14:0) (AGPAT140), EC 2.3.1.51
   1-tetradecanoyl-sn-glycerol 3-phosphate + Myristoyl-ACP (n-C14:0ACP) → Acyl carrier protein + 1,2-ditetradecanoyl-sn-glycerol 3-phosphate  (cytosol)

16. CDP-diacylglycerol synthetase (n-C14:0) (DASYN140), EC 2.7.7.41
   CTP + H+ + 1,2-ditetradecanoyl-sn-glycerol 3-phosphate → CDP-1,2-ditetradecanoylglycerol + Diphosphate  (cytosol)
   Genes: WP_078665243.1

17. Phosphatidylglycerol synthase (n-C14:0) (PGSA140)
   CDP-1,2-ditetradecanoylglycerol + Glycerol 3-phosphate → CMP + H+ + Phosphatidylglycerophosphate (ditetradecanoyl, n-C14:0)  (cytosol)
   Genes: WP_078666398.1

18. Phosphatidylserine syntase (n-C14:0) (PSSA140)
   CDP-1,2-ditetradecanoylglycerol + L-Serine → CMP + H+ + Phosphatidylserine (ditetradecanoyl, n-C14:0)  (cytosol)
   Genes: WP_078666148.1

19. Phosphatidylserine decarboxylase (n-C14:0) (PSD140)
   H+ + Phosphatidylserine (ditetradecanoyl, n-C14:0) → CO2 + Phosphatidylethanolamine (ditetradecanoyl, n-C14:0)  (cytosol)
   Genes: WP_078665836.1

20. Acyl-(acyl carrier protein):phosphate acyltransferase (C14:1) (ACPPAT141)
   H+ + Phosphate + Cis-tetradec-7-enoyl-[acyl-carrier protein] (n-C14:1) → Acyl carrier protein + Tetradecanoyl-phosphate (n-C14:1)  (cytosol)
   Genes: WP_078665128.1

21. Acyl-phosphate:glycerol-3-phosphate acyltransferase (C14:1) (APG3PAT141)
   Glycerol 3-phosphate + Tetradecanoyl-phosphate (n-C14:1) → 1-tetradec-7-enoyl-sn-glycerol 3-phosphate + H+ + Phosphate  (cytosol)
   Genes: WP_078666205.1

22. 1-tetradec-7-enoyl-sn-glycerol 3-phosphate O-acyltransferase (n-C14:1) (AGPAT141), EC 2.3.1.51
   1-tetradec-7-enoyl-sn-glycerol 3-phosphate + Cis-tetradec-7-enoyl-[acyl-carrier protein] (n-C14:1) → Acyl carrier protein + 1,2-ditetradec-7-enoyl-sn-glycerol 3-phosphate  (cytosol)

23. CDP-diacylglycerol synthetase (n-C14:1) (DASYN141), EC 2.7.7.41
   CTP + H+ + 1,2-ditetradec-7-enoyl-sn-glycerol 3-phosphate → CDP-1,2-ditetradec-7-enoylglycerol + Diphosphate  (cytosol)

24. Phosphatidylserine syntase (n-C14:1) (PSSA141)
   CDP-1,2-ditetradec-7-enoylglycerol + L-Serine → CMP + H+ + Phosphatidylserine (ditetradec-7-enoyl, n-C14:1)  (cytosol)
   Genes: WP_078666148.1

25. Phosphatidylserine decarboxylase (n-C14:1) (PSD141)
   H+ + Phosphatidylserine (ditetradec-7-enoyl, n-C14:1) → CO2 + Phosphatidylethanolamine (ditetradec-7-enoyl, n-C14:1)  (cytosol)
   Genes: WP_078665836.1

26. Acyl-(acyl carrier protein):phosphate acyltransferase (C16:0) (ACPPAT160)
   H+ + Palmitoyl-ACP (n-C16:0ACP) + Phosphate → Acyl carrier protein + Hexadecanoyl-phosphate (n-C16:0)  (cytosol)
   Genes: WP_078665128.1

27. Acyl-phosphate:glycerol-3-phosphate acyltransferase (C16:0) (APG3PAT160)
   Glycerol 3-phosphate + Hexadecanoyl-phosphate (n-C16:0) → 1-hexadecanoyl-sn-glycerol 3-phosphate + H+ + Phosphate  (cytosol)
   Genes: WP_078666205.1

28. 1-hexadecanoyl-sn-glycerol 3-phosphate O-acyltransferase (n-C16:0) (AGPAT160), EC 2.3.1.51
   1-hexadecanoyl-sn-glycerol 3-phosphate + Palmitoyl-ACP (n-C16:0ACP) → Acyl carrier protein + 1,2-dihexadecanoyl-sn-glycerol 3-phosphate  (cytosol)
   Genes: WP_078666276.1

29. CDP-diacylglycerol synthetase (n-C16:0) (DASYN160), EC 2.7.7.41
   CTP + H+ + 1,2-dihexadecanoyl-sn-glycerol 3-phosphate → CDP-1,2-dihexadecanoylglycerol + Diphosphate  (cytosol)
   Genes: WP_078665243.1

30. Phosphatidylglycerol synthase (n-C16:0) (PGSA160), EC 2.7.8.5
   CDP-1,2-dihexadecanoylglycerol + Glycerol 3-phosphate → CMP + H+ + Phosphatidylglycerophosphate (dihexadecanoyl, n-C16:0)  (cytosol)
   Genes: WP_078666398.1

31. Phosphatidylserine syntase (n-C16:0) (PSSA160), EC 2.7.8.8
   CDP-1,2-dihexadecanoylglycerol + L-Serine → CMP + H+ + Phosphatidylserine (dihexadecanoyl, n-C16:0)  (cytosol)
   Genes: WP_078666148.1

32. Phosphatidylserine decarboxylase (n-C16:0) (PSD160), EC 4.1.1.65
   H+ + Phosphatidylserine (dihexadecanoyl, n-C16:0) → CO2 + Phosphatidylethanolamine (dihexadecanoyl, n-C16:0)  (cytosol)
   Genes: WP_078665836.1

33. Acyl-(acyl carrier protein):phosphate acyltransferase (C16:1) (ACPPAT161)
   H+ + Cis-hexadec-9-enoyl-[acyl-carrier protein] (n-C16:1) + Phosphate → Acyl carrier protein + Hexadecanoyl-phosphate (n-C16:1)  (cytosol)
   Genes: WP_078665128.1

34. Acyl-phosphate:glycerol-3-phosphate acyltransferase (C16:1) (APG3PAT161)
   Glycerol 3-phosphate + Hexadecanoyl-phosphate (n-C16:1) → 1-hexadec-9-enoyl-sn-glycerol 3-phosphate + H+ + Phosphate  (cytosol)
   Genes: WP_078666205.1

35. 1-hexadec-7-enoyl-sn-glycerol 3-phosphate O-acyltransferase (n-C16:1) (AGPAT161), EC 2.3.1.51
   1-hexadec-9-enoyl-sn-glycerol 3-phosphate + Cis-hexadec-9-enoyl-[acyl-carrier protein] (n-C16:1) → Acyl carrier protein + 1,2-dihexadec-9-enoyl-sn-glycerol 3-phosphate  (cytosol)
   Genes: WP_078666276.1

36. CDP-diacylglycerol synthetase (n-C16:1) (DASYN161), EC 2.7.7.41
   CTP + H+ + 1,2-dihexadec-9-enoyl-sn-glycerol 3-phosphate → CDP-1,2-dihexadec-9-enoylglycerol + Diphosphate  (cytosol)
   Genes: WP_078665243.1

37. Phosphatidylglycerol synthase (n-C16:1) (PGSA161), EC 2.7.8.5
   CDP-1,2-dihexadec-9-enoylglycerol + Glycerol 3-phosphate → CMP + H+ + Phosphatidylglycerophosphate (dihexadec-9-enoyl, n-C16:1)  (cytosol)
   Genes: WP_078666398.1

38. Phosphatidylserine syntase (n-C16:1) (PSSA161), EC 2.7.8.8
   CDP-1,2-dihexadec-9-enoylglycerol + L-Serine → CMP + H+ + Phosphatidylserine (dihexadec-9-enoyl, n-C16:1)  (cytosol)
   Genes: WP_078666148.1

39. Phosphatidylserine decarboxylase (n-C16:1) (PSD161), EC 4.1.1.65
   H+ + Phosphatidylserine (dihexadec-9-enoyl, n-C16:1) → CO2 + Phosphatidylethanolamine (dihexadec-9enoyl, n-C16:1)  (cytosol)
   Genes: WP_078665836.1

40. Acyl-(acyl carrier protein):phosphate acyltransferase (C18:0) (ACPPAT180)
   H+ + Octadecanoyl-ACP (n-C18:0ACP) + Phosphate → Acyl carrier protein + Octadecanoyl-phosphate (n-C18:0)  (cytosol)
   Genes: WP_078665128.1

41. Acyl-phosphate:glycerol-3-phosphate acyltransferase (C18:0) (APG3PAT180)
   Glycerol 3-phosphate + Octadecanoyl-phosphate (n-C18:0) → 1-octadecanoyl-sn-glycerol 3-phosphate + H+ + Phosphate  (cytosol)
   Genes: WP_078666205.1

42. 1-octadecanoyl-sn-glycerol 3-phosphate O-acyltransferase (n-C18:0) (AGPAT180), EC 2.3.1.51
   1-octadecanoyl-sn-glycerol 3-phosphate + Octadecanoyl-ACP (n-C18:0ACP) → Acyl carrier protein + 1,2-dioctadecanoyl-sn-glycerol 3-phosphate  (cytosol)
   Genes: WP_078666276.1

43. CDP-diacylglycerol synthetase (n-C18:0) (DASYN180), EC 2.7.7.41
   CTP + H+ + 1,2-dioctadecanoyl-sn-glycerol 3-phosphate → CDP-1,2-dioctadecanoylglycerol + Diphosphate  (cytosol)
   Genes: WP_078665243.1

44. Phosphatidylglycerol synthase (n-C18:0) (PGSA180), EC 2.7.8.5
   CDP-1,2-dioctadecanoylglycerol + Glycerol 3-phosphate → CMP + H+ + Phosphatidylglycerophosphate (dioctadecanoyl, n-C18:0)  (cytosol)
   Genes: WP_078666398.1

45. Phosphatidylserine syntase (n-C18:0) (PSSA180), EC 2.7.8.8
   CDP-1,2-dioctadecanoylglycerol + L-Serine → CMP + H+ + Phosphatidylserine (dioctadecanoyl, n-C18:0)  (cytosol)
   Genes: WP_078666148.1

46. Phosphatidylserine decarboxylase (n-C18:0) (PSD180), EC 4.1.1.65
   H+ + Phosphatidylserine (dioctadecanoyl, n-C18:0) → CO2 + Phosphatidylethanolamine (dioctadecanoyl, n-C18:0)  (cytosol)
   Genes: WP_078665836.1

47. Acyl-(acyl carrier protein):phosphate acyltransferase (C18:1) (ACPPAT181)
   H+ + Cis-octadec-11-enoyl-[acyl-carrier protein] (n-C18:1) + Phosphate → Acyl carrier protein + Octadecanoyl-phosphate (n-C18:1)  (cytosol)
   Genes: WP_078665128.1

48. Acyl-phosphate:glycerol-3-phosphate acyltransferase (C18:1) (APG3PAT181)
   Glycerol 3-phosphate + Octadecanoyl-phosphate (n-C18:1) → 1-octadec-11-enoyl-sn-glycerol 3-phosphate + H+ + Phosphate  (cytosol)
   Genes: WP_078666205.1

49. 1-octadec-7-enoyl-sn-glycerol 3-phosphate O-acyltransferase (n-C18:1) (AGPAT181), EC 2.3.1.51
   1-octadec-11-enoyl-sn-glycerol 3-phosphate + Cis-octadec-11-enoyl-[acyl-carrier protein] (n-C18:1) → Acyl carrier protein + 1,2-dioctadec-11-enoyl-sn-glycerol 3-phosphate  (cytosol)
   Genes: WP_078666276.1

50. CDP-diacylglycerol synthetase (n-C18:1) (DASYN181), EC 2.7.7.41
   CTP + H+ + 1,2-dioctadec-11-enoyl-sn-glycerol 3-phosphate → CDP-1,2-dioctadec-11-enoylglycerol + Diphosphate  (cytosol)
   Genes: WP_078665243.1

51. Phosphatidylglycerol synthase (n-C18:1) (PGSA181), EC 2.7.8.5
   CDP-1,2-dioctadec-11-enoylglycerol + Glycerol 3-phosphate → CMP + H+ + Phosphatidylglycerophosphate (dioctadec-11-enoyl, n-C18:1)  (cytosol)
   Genes: WP_078666398.1

52. Phosphatidylserine syntase (n-C18:1) (PSSA181), EC 2.7.8.8
   CDP-1,2-dioctadec-11-enoylglycerol + L-Serine → CMP + H+ + Phosphatidylserine (dioctadec-11-enoyl, n-C18:1)  (cytosol)
   Genes: WP_078666148.1

53. Phosphatidylserine decarboxylase (n-C18:1) (PSD181), EC 4.1.1.65
   H+ + Phosphatidylserine (dioctadec-11-enoyl, n-C18:1) → CO2 + Phosphatidylethanolamine (dioctadec-11-enoyl, n-C18:1)  (cytosol)
   Genes: WP_078665836.1

54. Diacylglycerol kinase (n-C12:0) (DAGK120)
   1,2-Diacyl-sn-glycerol (didodecanoyl, n-C12:0) + ATP → ADP + H+ + 1,2-didodecanoyl-sn-glycerol 3-phosphate  (cytosol)
   Genes: WP_078664989.1

55. Diacylglycerol kinase (n-C14:0) (DAGK140)
   1,2-Diacyl-sn-glycerol (ditetradecanoyl, n-C14:0) + ATP → ADP + H+ + 1,2-ditetradecanoyl-sn-glycerol 3-phosphate  (cytosol)
   Genes: WP_078664989.1

56. Diacylglycerol kinase (n-C16:0) (DAGK160), EC 2.7.1.107
   1,2-Diacyl-sn-glycerol (dihexadecanoyl, n-C16:0) + ATP → ADP + H+ + 1,2-dihexadecanoyl-sn-glycerol 3-phosphate  (cytosol)
   Genes: WP_078664989.1

57. Diacylglycerol kinase (n-C16:1) (DAGK161)
   1,2-Diacyl-sn-glycerol (dihexadec-9-enoyl, n-C16:1) + ATP → ADP + H+ + 1,2-dihexadec-9-enoyl-sn-glycerol 3-phosphate  (cytosol)
   Genes: WP_078664989.1

58. Diacylglycerol kinase (n-C18:1) (DAGK181)
   1,2-Diacyl-sn-glycerol (dioctadec-11-enoyl, n-C18:1) + ATP → ADP + H+ + 1,2-dioctadec-11-enoyl-sn-glycerol 3-phosphate  (cytosol)
   Genes: WP_078664989.1

59. Lysophospholipase L2 (2-acylglycerophosphoglycerol, n-C12:0) (LPLIPAL2G120)
   2-Acyl-sn-glycero-3-phosphoglycerol (n-C12:0) + H2O → Dodecanoate (n-C12:0) + Glycerophosphoglycerol + H+  (cytosol)

60. 2-acyl-glycerophospho-glycerol acyltransferase (n-C12:0) (2AGPGAT120)
   2-Acyl-sn-glycero-3-phosphoglycerol (n-C12:0) + ATP + Dodecanoate (n-C12:0) → AMP + Phosphatidylglycerol (didodecanoyl, n-C12:0) + Diphosphate  (cytosol)
   Genes: WP_078666164.1

61. Glycerophosphodiester phosphodiesterase (Glycerophosphoglycerol) (GPDDA4), EC 3.1.4.46
   Glycerophosphoglycerol + H2O → Glycerol + Glycerol 3-phosphate + H+  (cytosol)

62. Glycerol-3-phosphate acyltransferase (C12:0) (G3PAT120), EC 2.3.1.15
   Dodecanoyl-ACP (n-C12:0ACP) + Glycerol 3-phosphate → 1-dodecanoyl-sn-glycerol 3-phosphate + Acyl carrier protein  (cytosol)
   Genes: WP_078665128.1

63. Glycerol-3-phosphate acyltransferase (C14:0) (G3PAT140), EC 2.3.1.15
   Glycerol 3-phosphate + Myristoyl-ACP (n-C14:0ACP) → 1-tetradecanoyl-sn-glycerol 3-phosphate + Acyl carrier protein  (cytosol)
   Genes: WP_078665128.1

64. Glycerol-3-phosphate acyltransferase (C16:0) (G3PAT160), EC 2.3.1.15
   Glycerol 3-phosphate + Palmitoyl-ACP (n-C16:0ACP) → 1-hexadecanoyl-sn-glycerol 3-phosphate + Acyl carrier protein  (cytosol)
   Genes: WP_078665128.1

65. Glycerol-3-phosphate acyltransferase (C16:1) (G3PAT161), EC 2.3.1.15
   Glycerol 3-phosphate + Cis-hexadec-9-enoyl-[acyl-carrier protein] (n-C16:1) → 1-hexadec-9-enoyl-sn-glycerol 3-phosphate + Acyl carrier protein  (cytosol)
   Genes: WP_078665128.1

66. Glycerol-3-phosphate acyltransferase (C18:0) (G3PAT180), EC 2.3.1.15
   Glycerol 3-phosphate + Octadecanoyl-ACP (n-C18:0ACP) → 1-octadecanoyl-sn-glycerol 3-phosphate + Acyl carrier protein  (cytosol)
   Genes: WP_078665128.1

67. Glycerol-3-phosphate acyltransferase (C18:1) (G3PAT181), EC 2.3.1.15
   Glycerol 3-phosphate + Cis-octadec-11-enoyl-[acyl-carrier protein] (n-C18:1) → 1-octadec-11-enoyl-sn-glycerol 3-phosphate + Acyl carrier protein  (cytosol)
   Genes: WP_078665128.1

68. Glycerol-3-phosphate dehydrogenase (NAD) (G3PD1), EC 1.1.1.94
   Glycerol 3-phosphate + NAD+ ⇌ Dihydroxyacetone phosphate + H+ + NADH  (cytosol)
   Genes: WP_078666206.1

69. Lysophospholipase L2 (2-acylglycerophosphoglycerol, n-C14:0) (LPLIPAL2G140)
   2-Acyl-sn-glycero-3-phosphoglycerol (n-C14:0) + H2O → Glycerophosphoglycerol + H+ + Tetradecanoate (n-C14:0)  (cytosol)

70. 2-acyl-glycerophospho-glycerol acyltransferase (n-C14:0) (2AGPGAT140)
   2-Acyl-sn-glycero-3-phosphoglycerol (n-C14:0) + ATP + Tetradecanoate (n-C14:0) → AMP + Phosphatidylglycerol (ditetradecanoyl, n-C14:0) + Diphosphate  (cytosol)
   Genes: WP_078666164.1

71. Lysophospholipase L2 (2-acylglycerophosphoglycerol, n-C16:1) (LPLIPAL2G161)
   2-Acyl-sn-glycero-3-phosphoglycerol (n-C16:1) + H2O → Glycerophosphoglycerol + H+ + Hexadecenoate (n-C16:1)  (cytosol)

72. 2-acyl-glycerophospho-ethanolamine acyltransferase (n-C16:1) (2AGPEAT161)
   2-Acyl-sn-glycero-3-phosphoethanolamine (n-C16:1) + ATP + Hexadecenoate (n-C16:1) → AMP + Phosphatidylethanolamine (dihexadec-9enoyl, n-C16:1) + Diphosphate  (cytosol)
   Genes: WP_078666164.1

73. 2-acyl-glycerophospho-glycerol acyltransferase (n-C16:1) (2AGPGAT161)
   2-Acyl-sn-glycero-3-phosphoglycerol (n-C16:1) + ATP + Hexadecenoate (n-C16:1) → AMP + Phosphatidylglycerol (dihexadec-9-enoyl, n-C16:1) + Diphosphate  (cytosol)
   Genes: WP_078666164.1

74. Lysophospholipase L2 (2-acylglycerophosphoglycerol, n-C18:1) (LPLIPAL2G181)
   2-Acyl-sn-glycero-3-phosphoglycerol (n-C18:1) + H2O → Glycerophosphoglycerol + H+ + Octadecenoate (n-C18:1)  (cytosol)

75. 2-acyl-glycerophospho-glycerol acyltransferase (n-C18:1) (2AGPGAT181)
   2-Acyl-sn-glycero-3-phosphoglycerol (n-C18:1) + ATP + Octadecenoate (n-C18:1) → AMP + Phosphatidylglycerol (dioctadec-11-enoyl, n-C18:1) + Diphosphate  (cytosol)
   Genes: WP_078666164.1

76. Phosphatidate phosphatase (periplasmic, n-C12:0) (PAPA120pp)
   H2O + 1,2-didodecanoyl-sn-glycerol 3-phosphate → 1,2-Diacyl-sn-glycerol (didodecanoyl, n-C12:0) + Phosphate  (periplasm)

77. Phosphatidate phosphatase (periplasmic, n-C14:0) (PAPA140pp)
   H2O + 1,2-ditetradecanoyl-sn-glycerol 3-phosphate → 1,2-Diacyl-sn-glycerol (ditetradecanoyl, n-C14:0) + Phosphate  (periplasm)

78. Phosphatidate phosphatase (periplasmic, n-C16:0) (PAPA160pp), EC 3.1.3.4
   H2O + 1,2-dihexadecanoyl-sn-glycerol 3-phosphate → 1,2-Diacyl-sn-glycerol (dihexadecanoyl, n-C16:0) + Phosphate  (periplasm)

79. Phosphatidate phosphatase (periplasmic, n-C16:1) (PAPA161pp)
   H2O + 1,2-dihexadec-9-enoyl-sn-glycerol 3-phosphate → 1,2-Diacyl-sn-glycerol (dihexadec-9-enoyl, n-C16:1) + Phosphate  (periplasm)

80. Phosphatidate phosphatase (periplasmic, n-C18:1) (PAPA181pp)
   H2O + 1,2-dioctadec-11-enoyl-sn-glycerol 3-phosphate → 1,2-Diacyl-sn-glycerol (dioctadec-11-enoyl, n-C18:1) + Phosphate  (periplasm)

81. Phosphatidylglycerol phosphate phosphatase (periplasm, n-C14:0) (PGPP120pp), EC 3.1.3.27
   H2O + Phosphatidylglycerophosphate (didodecanoyl, n-C12:0) → Phosphatidylglycerol (didodecanoyl, n-C12:0) + Phosphate  (periplasm)

82. Phospholipase A1 (phosphatidylglycerol, n-C12:0) (periplasm) (PLIPA1G120pp)
   H2O + Phosphatidylglycerol (didodecanoyl, n-C12:0) → 2-Acyl-sn-glycero-3-phosphoglycerol (n-C12:0) + Dodecanoate (n-C12:0) + H+  (periplasm)

83. Phosphatidylglycerol phosphate phosphatase (periplasm, n-C14:0) (PGPP140pp)
   H2O + Phosphatidylglycerophosphate (ditetradecanoyl, n-C14:0) → Phosphatidylglycerol (ditetradecanoyl, n-C14:0) + Phosphate  (periplasm)

84. Phospholipase A1 (phosphatidylglycerol, n-C14:0) (periplasm) (PLIPA1G140pp)
   H2O + Phosphatidylglycerol (ditetradecanoyl, n-C14:0) → 2-Acyl-sn-glycero-3-phosphoglycerol (n-C14:0) + H+ + Tetradecanoate (n-C14:0)  (periplasm)

85. Phosphatidylglycerol phosphate phosphatase (periplasm, n-C16:0) (PGPP160pp), EC 3.1.3.27
   H2O + Phosphatidylglycerophosphate (dihexadecanoyl, n-C16:0) → Phosphatidylglycerol (dihexadecanoyl, n-C16:0) + Phosphate  (periplasm)

86. Phospholipase A1 (phosphatidylglycerol, n-C16:0) (periplasm) (PLIPA1G160pp)
   H2O + Phosphatidylglycerol (dihexadecanoyl, n-C16:0) → 2-Acyl-sn-glycero-3-phosphoglycerol (n-C16:0) + H+ + Hexadecanoate (n-C16:0)  (periplasm)

87. Phospholipase A2 (phosphatidylglycerol, n-C16:0) (periplasm) (PLIPA2G160pp)
   H2O + Phosphatidylglycerol (dihexadecanoyl, n-C16:0) → 1-Acyl-sn-glycero-3-phosphoglycerol (n-C16:0) + H+ + Hexadecanoate (n-C16:0)  (periplasm)

88. Lysophospholipase L1 (2-acylglycerophosphoglycerol, n-C16:0) (periplasm) (LPLIPAL1G160pp)
   1-Acyl-sn-glycero-3-phosphoglycerol (n-C16:0) + H2O → Glycerophosphoglycerol + H+ + Hexadecanoate (n-C16:0)  (periplasm)

89. Phosphatidylglycerol phosphate phosphatase (periplasm, n-C16:1) (PGPP161pp), EC 3.1.3.27
   H2O + Phosphatidylglycerophosphate (dihexadec-9-enoyl, n-C16:1) → Phosphatidylglycerol (dihexadec-9-enoyl, n-C16:1) + Phosphate  (periplasm)

90. Phospholipase A1 (phosphatidylglycerol, n-C16:1) (periplasm) (PLIPA1G161pp)
   H2O + Phosphatidylglycerol (dihexadec-9-enoyl, n-C16:1) → 2-Acyl-sn-glycero-3-phosphoglycerol (n-C16:1) + H+ + Hexadecenoate (n-C16:1)  (periplasm)

91. Phosphatidylglycerol phosphate phosphatase (periplasm, n-C18:0) (PGPP180pp), EC 3.1.3.27
   H2O + Phosphatidylglycerophosphate (dioctadecanoyl, n-C18:0) → Phosphatidylglycerol (dioctadecanoyl, n-C18:0) + Phosphate  (periplasm)

92. Cardiolipin synthase (periplasmic, n-C18:0) (CLPNS180pp)
   2 Phosphatidylglycerol (dioctadecanoyl, n-C18:0) ⇌ Cardiolipin (tetraoctadecanoyl, n-C18:0) + Glycerol  (periplasm)

93. Cardiolipin hydrolase (periplasm, n-C18:0) (CLPNH180pp)
   Cardiolipin (tetraoctadecanoyl, n-C18:0) + H2O → H+ + 1,2-dioctadecanoyl-sn-glycerol 3-phosphate + Phosphatidylglycerol (dioctadecanoyl, n-C18:0)  (periplasm)

94. Phospholipase A2 (phosphatidate, n-C18:0) (periplasm) (PLIPA2A180pp), EC 3.1.1.4
   H2O + 1,2-dioctadecanoyl-sn-glycerol 3-phosphate → 1-octadecanoyl-sn-glycerol 3-phosphate + H+ + Octadecanoate (n-C18:0)  (periplasm)

95. Lysophospholipase L1 (2-acylglycerophosphotidate, n-C18:0) (periplasm) (LPLIPAL1A180pp), EC 3.1.1.5
   1-octadecanoyl-sn-glycerol 3-phosphate + H2O → Glycerol 3-phosphate + H+ + Octadecanoate (n-C18:0)  (periplasm)

96. Phospholipase A1 (phosphatidylglycerol, n-C18:0) (periplasm) (PLIPA1G180pp)
   H2O + Phosphatidylglycerol (dioctadecanoyl, n-C18:0) → 2-Acyl-sn-glycero-3-phosphoglycerol (n-C18:0) + H+ + Octadecanoate (n-C18:0)  (periplasm)

97. Phosphatidylglycerol phosphate phosphatase (periplasm, n-C18:1) (PGPP181pp), EC 3.1.3.27
   H2O + Phosphatidylglycerophosphate (dioctadec-11-enoyl, n-C18:1) → Phosphatidylglycerol (dioctadec-11-enoyl, n-C18:1) + Phosphate  (periplasm)

98. Phospholipase A1 (phosphatidylglycerol, n-C18:1) (periplasm) (PLIPA1G181pp)
   H2O + Phosphatidylglycerol (dioctadec-11-enoyl, n-C18:1) → 2-Acyl-sn-glycero-3-phosphoglycerol (n-C18:1) + H+ + Octadecenoate (n-C18:1)  (periplasm)

99. Phospholipase A1 (phosphatidylethanolamine, n-C14:1) (periplasm) (PLIPA1E141pp)
   H2O + Phosphatidylethanolamine (ditetradec-7-enoyl, n-C14:1) → 2-Acyl-sn-glycero-3-phosphoethanolamine (n-C14:1) + H+ + Tetradecenoate (n-C14:1)  (periplasm)

100. Phospholipase A1 (phosphatidylethanolamine, n-C16:1) (periplasm) (PLIPA1E161pp)
   H2O + Phosphatidylethanolamine (dihexadec-9enoyl, n-C16:1) → 2-Acyl-sn-glycero-3-phosphoethanolamine (n-C16:1) + H+ + Hexadecenoate (n-C16:1)  (periplasm)

101. Phospholipase A1 (phosphatidylglycerol, n-C14:1) (periplasm) (PLIPA1G141pp)
   H2O + Phosphatidylglycerol (ditetradec-7-enoyl, n-C14:1) → 2-Acyl-sn-glycero-3-phosphoglycerol (n-C14:1) + H+ + Tetradecenoate (n-C14:1)  (periplasm)

102. Phospholipase A2 (phosphatidylethanolamine, n-C12:0) (periplasm) (PLIPA2E120pp)
   H2O + Phosphatidylethanolamine (didodecanoyl, n-C12:0) → 1-Acyl-sn-glycero-3-phosphoethanolamine (n-C12:0) + Dodecanoate (n-C12:0) + H+  (periplasm)

103. Lysophospholipase L1 (2-acylglycerophosphoethanolamine, n-C12:0) (periplasm) (LPLIPAL1E120pp)
   1-Acyl-sn-glycero-3-phosphoethanolamine (n-C12:0) + H2O → Dodecanoate (n-C12:0) + Sn-Glycero-3-phosphoethanolamine + H+  (periplasm)

104. Phospholipase A2 (phosphatidylethanolamine, n-C14:0) (periplasm) (PLIPA2E140pp)
   H2O + Phosphatidylethanolamine (ditetradecanoyl, n-C14:0) → 1-Acyl-sn-glycero-3-phosphoethanolamine (n-C14:0) + H+ + Tetradecanoate (n-C14:0)  (periplasm)

105. Lysophospholipase L1 (2-acylglycerophosphoethanolamine, n-C14:0) (periplasm) (LPLIPAL1E140pp)
   1-Acyl-sn-glycero-3-phosphoethanolamine (n-C14:0) + H2O → Sn-Glycero-3-phosphoethanolamine + H+ + Tetradecanoate (n-C14:0)  (periplasm)

106. Phospholipase A2 (phosphatidylethanolamine, n-C14:1) (periplasm) (PLIPA2E141pp)
   H2O + Phosphatidylethanolamine (ditetradec-7-enoyl, n-C14:1) → 1-Acyl-sn-glycero-3-phosphoethanolamine (n-C14:1) + H+ + Tetradecenoate (n-C14:1)  (periplasm)

107. Lysophospholipase L1 (2-acylglycerophosphoethanolamine, n-C14:1) (periplasm) (LPLIPAL1E141pp)
   1-Acyl-sn-glycero-3-phosphoethanolamine (n-C14:1) + H2O → Sn-Glycero-3-phosphoethanolamine + H+ + Tetradecenoate (n-C14:1)  (periplasm)

108. Phospholipase A2 (phosphatidylethanolamine, n-C16:0) (periplasm) (PLIPA2E160pp)
   H2O + Phosphatidylethanolamine (dihexadecanoyl, n-C16:0) → 1-Acyl-sn-glycero-3-phosphoethanolamine (n-C16:0) + H+ + Hexadecanoate (n-C16:0)  (periplasm)

109. Lysophospholipase L1 (2-acylglycerophosphoethanolamine, n-C16:0) (periplasm) (LPLIPAL1E160pp)
   1-Acyl-sn-glycero-3-phosphoethanolamine (n-C16:0) + H2O → Sn-Glycero-3-phosphoethanolamine + H+ + Hexadecanoate (n-C16:0)  (periplasm)

110. Phospholipase A2 (phosphatidylethanolamine, n-C16:1) (periplasm) (PLIPA2E161pp)
   H2O + Phosphatidylethanolamine (dihexadec-9enoyl, n-C16:1) → 1-Acyl-sn-glycero-3-phosphoethanolamine (n-C16:1) + H+ + Hexadecenoate (n-C16:1)  (periplasm)

111. Lysophospholipase L1 (2-acylglycerophosphoethanolamine, n-C16:1) (periplasm) (LPLIPAL1E161pp)
   1-Acyl-sn-glycero-3-phosphoethanolamine (n-C16:1) + H2O → Sn-Glycero-3-phosphoethanolamine + H+ + Hexadecenoate (n-C16:1)  (periplasm)

112. Phospholipase A2 (phosphatidylethanolamine, n-C18:0) (periplasm) (PLIPA2E180pp)
   H2O + Phosphatidylethanolamine (dioctadecanoyl, n-C18:0) → 1-Acyl-sn-glycero-3-phosphoethanolamine (n-C18:0) + H+ + Octadecanoate (n-C18:0)  (periplasm)

113. Lysophospholipase L1 (2-acylglycerophosphoethanolamine, n-C18:0) (periplasm) (LPLIPAL1E180pp)
   1-Acyl-sn-glycero-3-phosphoethanolamine (n-C18:0) + H2O → Sn-Glycero-3-phosphoethanolamine + H+ + Octadecanoate (n-C18:0)  (periplasm)

114. Phospholipase A2 (phosphatidylethanolamine, n-C18:1) (periplasm) (PLIPA2E181pp)
   H2O + Phosphatidylethanolamine (dioctadec-11-enoyl, n-C18:1) → 1-Acyl-sn-glycero-3-phosphoethanolamine (n-C18:1) + H+ + Octadecenoate (n-C18:1)  (periplasm)

115. Lysophospholipase L1 (2-acylglycerophosphoethanolamine, n-C18:1) (periplasm) (LPLIPAL1E181pp)
   1-Acyl-sn-glycero-3-phosphoethanolamine (n-C18:1) + H2O → Sn-Glycero-3-phosphoethanolamine + H+ + Octadecenoate (n-C18:1)  (periplasm)